Seed development

Organism: Glycine soja
Source: Plant Reactome R-GSO-9623902; GO: seed development (GO:0048316)

Inferred computationally, by protein orthology, from the curated rice pathway; names of forms and residue numbers follow that pathway's proteins.

Parent pathway: Reproductive structure development
Sub-pathways:
- Regulatory network of nutrient accumulation
- Regulation of seed size

Genes (sub-pathways included) (240): LOC114367327, LOC114367693, LOC114367896, LOC114368771, LOC114368885, LOC114369174, LOC114369353, LOC114369705, LOC114369777, LOC114369779, LOC114369858, LOC114370153, LOC114370224, LOC114370307, LOC114370923, LOC114371204, LOC114371217, LOC114371937, LOC114372035, LOC114372052, LOC114372154, LOC114372242, LOC114372266, LOC114372462, LOC114372873, LOC114373358, LOC114374137, LOC114374587, LOC114374972, LOC114375059, LOC114375312, LOC114375407, LOC114375514, LOC114375529, LOC114375540, LOC114376070, LOC114376172, LOC114376291, LOC114376306, LOC114376434, LOC114376448, LOC114376476, LOC114376563, LOC114376709, LOC114376893, LOC114377010, LOC114377208, LOC114377241, LOC114377458, LOC114377592, LOC114377675, LOC114378039, LOC114378553, LOC114379288, LOC114379307, LOC114379308, LOC114379520, LOC114379599, LOC114379780, LOC114379927, LOC114380004, LOC114380051, LOC114380453, LOC114380457, LOC114380480, LOC114380557, LOC114380740, LOC114381833, LOC114382152, LOC114382335, LOC114382411, LOC114382494, LOC114382641, LOC114382949, LOC114383286, LOC114383356, LOC114383507, LOC114383568, LOC114383737, LOC114384500, LOC114384723, LOC114384785, LOC114384929, LOC114385086, LOC114385190, LOC114385430, LOC114385431, LOC114386609, LOC114387087, LOC114387251, LOC114387426, LOC114387869, LOC114388112, LOC114388165, LOC114388203, LOC114388331, LOC114388520, LOC114389007, LOC114389092, LOC114390502, LOC114390536, LOC114390646, LOC114390674, LOC114391767, LOC114391837, LOC114391995, LOC114392357, LOC114392822, LOC114393605, LOC114393714, LOC114393768, LOC114393775, LOC114393935, LOC114394013, LOC114394038, LOC114394110, LOC114395238, LOC114396026, LOC114396202, LOC114396421, LOC114396520, LOC114396650, LOC114396669, LOC114397560, LOC114397597, LOC114397757, LOC114397998, LOC114398044, LOC114398167, LOC114398221, LOC114398276, LOC114399070, LOC114399249, LOC114399365, LOC114399696, LOC114400007, LOC114400045, LOC114400126, LOC114400132, LOC114400300, LOC114400519, LOC114400580, LOC114400846, LOC114400853, LOC114401293, LOC114401326, LOC114401442, LOC114401519, LOC114401655, LOC114401783, LOC114402087, LOC114402539, LOC114402621, LOC114402636, LOC114402731, LOC114403299, LOC114403349, LOC114403463, LOC114403673, LOC114403691, LOC114403825, LOC114404480, LOC114406621, LOC114406765, LOC114406838, LOC114406895, LOC114407177, LOC114407310, LOC114407330, LOC114407481, LOC114407493, LOC114407563, LOC114407721, LOC114407742, LOC114408459, LOC114408512, LOC114408630, LOC114408658, LOC114408930, LOC114408941, LOC114409197, LOC114409207, LOC114409257, LOC114409983, LOC114410289, LOC114410470, LOC114410532, LOC114411772, LOC114412071, LOC114412264, LOC114412274, LOC114412653, LOC114412793, LOC114412907, LOC114412945, LOC114413312, LOC114413569, LOC114413647, LOC114414478, LOC114414641, LOC114414671, LOC114414946, LOC114414958, LOC114415234, LOC114415243, LOC114415294, LOC114415558, LOC114416042, LOC114416840, LOC114417088, LOC114417954, LOC114417980, LOC114418084, LOC114418264, LOC114418677, LOC114418772, LOC114419593, LOC114419741, LOC114420151, LOC114420287, LOC114420751, LOC114420946, LOC114420982, LOC114421155, LOC114421208, LOC114421287, LOC114421465, LOC114421688, LOC114421722, LOC114421959, LOC114422326, LOC114422470, LOC114422779, LOC114423223, LOC114423311, LOC114423341, LOC114423385, LOC114423828, LOC114425399, LOC114425481